Agmatine biosynthesis in Gloeobacter kilaueensis JS1

Class: Amine and polyamine biosynthesis. Proteins placed by automatic annotation (unreviewed entries).

Sub-pathway: agmatine from L-arginine
Step 1 of 1: arginine decarboxylase (EC 4.1.1.19). Genes: speA (GKIL_1996, U5QGY8)
  L-arginine + H(+) = agmatine + CO2 [RHEA:17641]
